Organism: Actinacidiphila oryziradicis. Proteins placed by automatic annotation (unreviewed entries).

Member: trehalose-phosphatase (EC 3.1.3.12). Genes: otsB (FCI23_20160, A0A4V5N011)
  alpha,alpha-trehalose 6-phosphate + H2O = alpha,alpha-trehalose + phosphate [RHEA:23420]
Other members. Genes: treZ (FCI23_31715, A0A4U0SCZ1)

Pathway: trehalose biosynthesis (glycan biosynthesis) in Actinacidiphila oryziradicis.
